EMBL GEMs Bifidobacterium crudilactis LMG 23609: Sterol Biosynthesis
Organism: Bifidobacterium crudilactis LMG 23609
6 reactions and 3 genes.
The model file names no subsystems; reactions are grouped by the subsystem or pathway that their identifiers have in BiGG, VMH, KEGG or MetaCyc, so a group may be only a fragment of its pathway.

reaction | equation | compartment | EC | gene rule | PMID
MEVK1: Mevalonate kinase  atp | ATP + R Mevalonate → ADP + H+ + R 5 Phosphomevalonate | cytosol | 2.7.1.36 | WP_051867187.1 | -
PMEVK: Phosphomevalonate kinase | ATP + R 5 Phosphomevalonate → ADP + R 5 Diphosphomevalonate | cytosol | 2.7.4.2 | WP_084674479.1 | -
DPMVD: Diphosphomevalonate decarboxylase | ATP + R 5 Diphosphomevalonate → ADP + CO2 + Isopentenyl diphosphate + Phosphate | cytosol | 4.1.1.33 | WP_084674478.1 | -
MEVK2: Mevalonate kinase  ctp | CTP + R Mevalonate → CDP + H+ + R 5 Phosphomevalonate | cytosol | 2.7.1.36 | WP_051867187.1 | -
MEVK3: Mevalonate kinase  gtp | GTP + R Mevalonate → GDP + H+ + R 5 Phosphomevalonate | cytosol | 2.7.1.36 | WP_051867187.1 | -
MEVK4: Mevalonate kinase  utp | UTP + R Mevalonate → H+ + UDP + R 5 Phosphomevalonate | cytosol | 2.7.1.36 | WP_051867187.1 | -

Genes: WP_084674478.1, WP_051867187.1, WP_084674479.1